MapMan bin: RNA biosynthesis > organelle machinery > RNA polymerase activities > plastid-encoded RNA polymerase (PEP) complex > essential co-factor components > component PAP2/TAC2
Species: Actinidia chinensis
Database: MapMan bin assignment (PLAZA 5.0)
Identifier: 15.6.1.2.2.2
Parent bin: RNA biosynthesis > organelle machinery > RNA polymerase activities > plastid-encoded RNA polymerase (PEP) complex > essential co-factor components

Genes assigned to this bin (1):
- Actinidia04949
